DNA damage response > DNA repair polymerase activities > DNA polymerase lambda (POLL)
Amborella trichopoda, MapMan bin assignment (PLAZA 5.0)

Identifier: 14.2.4
Parent bin: DNA damage response > DNA repair polymerase activities

Genes assigned to this bin (1):
- ATR1149G100
